Alpha-ribazole biosynthesis in Mycobacterium uberis

Class: Nucleoside biosynthesis. Proteins placed by automatic annotation (unreviewed entries).

Sub-pathway: alpha-ribazole from 5,6-dimethylbenzimidazole
Step 1 of 2: nicotinate-nucleotide--dimethylbenzimidazole phosphoribosyltransferase (EC 2.4.2.21). Genes: cobT (MUBE_11735, A0A3E1HEC7)
  5,6-dimethylbenzimidazole + nicotinate beta-D-ribonucleotide = alpha-ribazole 5'-phosphate + nicotinate + H(+) [RHEA:11196]
